Subunit: GSPT1
Organism: Homo sapiens

Predicted complexes listed under this subunit:
1. OGA, GSPT1 [hu.MAP]
2. CHRM4, GSPT1 [hu.MAP3]
3. CHRM4, GSPT1, VEZT [hu.MAP3]
4. OGA, GSPT1, NPR1, CHST12 [hu.MAP]